Pathway: Lysine biosynthesis - Leptotrichia rugosa
KEGG pathway lrug00300
Organism: Leptotrichia rugosa (Prokaryotes > Bacteria > Fusobacteriota > Leptotrichia)
Projected from a reference pathway through KEGG orthologs, so not all of it need apply to this organism.
Only part of this genome's gene assignments is listed here.
Class: Metabolism > Amino acid metabolism

Lysine biosynthesis, acetyl-DAP pathway, aspartate => lysine (module M00525, partly present)
1. L-Aspartate => 4-Phospho-L-aspartate. ATP + L-Aspartate <=> ADP + 4-Phospho-L-aspartate (R00480, EC 2.7.2.4). Catalysed by aspartate kinase: AB8B22_08915.
2. 4-Phospho-L-aspartate => L-Aspartate 4-semialdehyde. L-Aspartate 4-semialdehyde + Orthophosphate + NADP+ <=> 4-Phospho-L-aspartate + NADPH + H+ (R02291, EC 1.2.1.11). Catalysed by aspartate-semialdehyde dehydrogenase: AB8B22_08265.
3. L-Aspartate 4-semialdehyde => (2S,4S)-4-Hydroxy-2,3,4,5-tetrahydrodipicolinate. L-Aspartate 4-semialdehyde + Pyruvate <=> (2S,4S)-4-Hydroxy-2,3,4,5-tetrahydrodipicolinate + H2O (R10147, EC 4.3.3.7). Catalysed by 4-hydroxy-tetrahydrodipicolinate synthase: dapA (AB8B22_08940).
4. (2S,4S)-4-Hydroxy-2,3,4,5-tetrahydrodipicolinate => 2,3,4,5-Tetrahydrodipicolinate. 2,3,4,5-Tetrahydrodipicolinate + NAD+ + H2O <=> (2S,4S)-4-Hydroxy-2,3,4,5-tetrahydrodipicolinate + NADH + H+ (R04198, EC 1.17.1.8). Catalysed by 4-hydroxy-tetrahydrodipicolinate reductase: dapB (AB8B22_07450). Alternatively: 2,3,4,5-Tetrahydrodipicolinate + NADP+ + H2O <=> (2S,4S)-4-Hydroxy-2,3,4,5-tetrahydrodipicolinate + NADPH + H+ (R04199, EC 1.17.1.8). Catalysed by 4-hydroxy-tetrahydrodipicolinate reductase: dapB.
5. 2,3,4,5-Tetrahydrodipicolinate => N-Acetyl-L-2-amino-6-oxopimelate. 2,3,4,5-Tetrahydrodipicolinate + Acetyl-CoA + H2O <=> N-Acetyl-L-2-amino-6-oxopimelate + CoA (R04364, EC 2.3.1.89). Catalysed by tetrahydrodipicolinate N-acetyltransferase: dapD (AB8B22_07445).
6. N-Acetyl-L-2-amino-6-oxopimelate => N6-Acetyl-LL-2,6-diaminoheptanedioate. N6-Acetyl-LL-2,6-diaminoheptanedioate + 2-Oxoglutarate <=> N-Acetyl-L-2-amino-6-oxopimelate + L-Glutamate (R04467, EC 2.6.1.-). Catalysed by aminotransferase: AB8B22_05960.
7. N6-Acetyl-LL-2,6-diaminoheptanedioate <=> LL-2,6-Diaminoheptanedioate. Reaction R02733.
8. LL-2,6-Diaminoheptanedioate <=> meso-2,6-Diaminoheptanedioate (R02735, EC 5.1.1.7). Catalysed by diaminopimelate epimerase: dapF (AB8B22_08935).
9. meso-2,6-Diaminoheptanedioate => L-Lysine. meso-2,6-Diaminoheptanedioate <=> L-Lysine + CO2 (R00451, EC 4.1.1.20). Catalysed by diaminopimelate decarboxylase: lysA (AB8B22_08910).

Further reactions
meso-2,6-Diaminoheptanedioate => UDP-N-acetylmuramoyl-L-alanyl-gamma-D-glutamyl-meso-2,6-diaminopimelate. ATP + UDP-N-acetylmuramoyl-L-alanyl-D-glutamate + meso-2,6-Diaminoheptanedioate <=> ADP + Orthophosphate + UDP-N-acetylmuramoyl-L-alanyl-gamma-D-glutamyl-meso-2,6-diaminopimelate (R02788, EC 6.3.2.13). Catalysed by UDP-N-acetylmuramoyl-L-alanyl-D-glutamate--2,6-diaminopimelate ligase: AB8B22_07425.
UDP-N-acetylmuramoyl-L-alanyl-gamma-D-glutamyl-meso-2,6-diaminopimelate => UDP-N-acetylmuramoyl-L-alanyl-D-glutamyl-6-carboxy-L-lysyl-D-alanyl-D-alanine. ATP + UDP-N-acetylmuramoyl-L-alanyl-gamma-D-glutamyl-meso-2,6-diaminopimelate + D-Alanyl-D-alanine <=> ADP + Orthophosphate + UDP-N-acetylmuramoyl-L-alanyl-D-glutamyl-6-carboxy-L-lysyl-D-alanyl-D-alanine (R04617, EC 6.3.2.10). Catalysed by UDP-N-acetylmuramoyl-tripeptide--D-alanyl-D-alanine ligase: murF (AB8B22_10575).
